A KEGG organism pathway
Organism: Catalinimonas niigatensis (Prokaryotes > Bacteria > Bacteroidota > Catalinimonas)
Projected from a reference pathway through KEGG orthologs, so not all of it need apply to this organism.
Only part of this genome's gene assignments is listed here.

Reactions:
Enzyme N6-(dihydrolipoyl)lysine => Enzyme N6-(lipoyl)lysine. Enzyme N6-(dihydrolipoyl)lysine + NAD+ <=> Enzyme N6-(lipoyl)lysine + NADH + H+ (R07618, EC 1.8.1.4). Catalysed by dihydrolipoyl dehydrogenase: lpdA (PZB72_01545), lpdA (PZB72_15500), lpdA (PZB72_17310).
3-Methylcrotonyl-CoA => 3-Methylglutaconyl-CoA. ATP + 3-Methylcrotonyl-CoA + HCO3- <=> ADP + Orthophosphate + 3-Methylglutaconyl-CoA (R04138, EC 6.4.1.4). Catalysed by 3-methylcrotonyl-CoA carboxylase alpha subunit: PZB72_03240.
(S)-Methylmalonyl-CoA <=> (R)-Methylmalonyl-CoA. (R)-Methylmalonyl-CoA <=> (S)-Methylmalonyl-CoA (R02765, EC 5.1.99.1). Catalysed by methylmalonyl-CoA/ethylmalonyl-CoA epimerase: mce (PZB72_09705).
L-Leucine <=> 4-Methyl-2-oxopentanoate. L-Leucine + H2O + NAD+ <=> 4-Methyl-2-oxopentanoate + Ammonia + NADH + H+ (R01088, EC 1.4.1.9). Catalysed by leucine dehydrogenase: PZB72_13500.
L-Valine <=> 3-Methyl-2-oxobutanoic acid. L-Valine + H2O + NAD+ <=> 3-Methyl-2-oxobutanoic acid + Ammonia + NADH + H+ (R01434, EC 1.4.1.9). Catalysed by leucine dehydrogenase: PZB72_13500.

Name of this pathway: Valine, leucine and isoleucine degradation - Catalinimonas niigatensis
KEGG pathway cnq00280
Class: Metabolism > Amino acid metabolism
